Organism: Citromicrobium JL477, genome GCF_001304795.1 (Alphaproteobacteria); 11 of 16 orthologous groups of one pathway present.

- RsmA, 16S rRNA A1518 and A1519 N6-dimethyltransferase RsmA/KsgA/DIM1 (COG0030; EC 2.1.1.182): WG74_RS15265 (WP_010234222.1, 274 aa)
- RsmB, 16S rRNA C967 or C1407 C5-methylase, RsmB/RsmF family (COG0144; EC 2.1.1.176): WG74_RS05255 (WP_010240641.1, 418 aa), WG74_RS11290 (WP_010237385.1, 396 aa)
- RsmD, 16S rRNA G966 N2-methylase RsmD (COG0742; EC 2.1.1.171): WG74_RS13735 (WP_010234925.1, 181 aa)
- RsmE, 16S rRNA U1498 N3-methylase RsmE (COG1385; EC 2.1.1.193): WG74_RS08975 (WP_010238313.1, 255 aa)
- RsmG, 16S rRNA G527 N7-methylase RsmG (COG0357; EC 2.1.1.170): WG74_RS02725 (WP_029140611.1, 212 aa)
- RmsH, 16S rRNA C1402 N4-methylase RsmH (COG0275; EC 2.1.1.199): WG74_RS07580 (WP_029140544.1, 317 aa)
- RsmI, 16S rRNA C1402 (ribose-2'-O) methylase RsmI (COG0313; EC 2.1.1.198): WG74_RS09665 (WP_231679736.1, 284 aa)
- RimM, 16S rRNA maturation factor RimM (COG0806): WG74_RS13525 (WP_010240115.1, 159 aa)
- RsuA, 16S rRNA U516 or 23S rRNA U2605 pseudouridylate synthase RsuA (COG1187; EC 5.4.99.19): WG74_RS13730 (WP_010234927.1, 252 aa)
- YbeY, 16S rRNA maturation RNase YbeY (COG0319): WG74_RS14785 (WP_010234440.1, 160 aa)
- RlmE, 16S rRNA U1369 methylase RlmE/FtsJ (COG0293): WG74_RS03875 (WP_010235771.1, 226 aa)
Not found in this genome: RsmC (COG2813), IMP4 (COG2136), Nop10 (COG2260), Tsr3 (COG2042), GAR1 (COG3277)

Pathway or system: 16S rRNA modification.
